Organism: Chlamydomonas reinhardtii
Source: MapMan bin assignment (PLAZA 5.0)

Genes assigned to this bin (1):
- CHLRE_03g185300v5 (uncharacterized protein)

MapMan bin: Carbohydrate metabolism > nucleotide sugar biosynthesis > UDP-L-arabinose biosynthesis > salvage biosynthesis > L-arabinose kinase
Identifier: 3.13.7.2.1
Parent bin: Carbohydrate metabolism > nucleotide sugar biosynthesis > UDP-L-arabinose biosynthesis > salvage biosynthesis
